# Secondary metabolism > phenolics > flavonoid biosynthesis

Organism: Oryza alta
Source: MapMan bin assignment (PLAZA 5.0)

Secondary metabolism > phenolics > flavonoid biosynthesis > polyketide/acetate pathway (13):
GWHGAZTO005081, GWHGAZTO006377, GWHGAZTO007874, GWHGAZTO007875, GWHGAZTO008849, GWHGAZTO021442, GWHGAZTO033827, GWHGAZTO057407, GWHGAZTO058715, GWHGAZTO060539, GWHGAZTO061212, GWHGAZTO073056, GWHGAZTO082823

Secondary metabolism > phenolics > flavonoid biosynthesis > anthocyanidins (4):
GWHGAZTO001618 GWHGAZTO004001 GWHGAZTO023187 GWHGAZTO056338

Secondary metabolism > phenolics > flavonoid biosynthesis > chalcones (6):
GWHGAZTO050631, GWHGAZTO018374, GWHGAZTO064296, GWHGAZTO056983, GWHGAZTO069818, GWHGAZTO012252

Secondary metabolism > phenolics > flavonoid biosynthesis > flavanones (5):
GWHGAZTO010175, GWHGAZTO013398, GWHGAZTO062413, GWHGAZTO065392, GWHGAZTO077226

Secondary metabolism > phenolics > flavonoid biosynthesis > flavones (3):
GWHGAZTO000223 GWHGAZTO009569 GWHGAZTO031070

Secondary metabolism > phenolics > flavonoid biosynthesis > dihydroflavonols (5):
- GWHGAZTO045934
- GWHGAZTO060260
- GWHGAZTO031942
- GWHGAZTO060263
- GWHGAZTO008197

Secondary metabolism > phenolics > flavonoid biosynthesis > flavonols (2):
GWHGAZTO020975, GWHGAZTO072584

Secondary metabolism > phenolics > flavonoid biosynthesis > flavonol glycosides (12):
GWHGAZTO037299, GWHGAZTO038026, GWHGAZTO038035, GWHGAZTO038041, GWHGAZTO049077, GWHGAZTO049078, GWHGAZTO086155, GWHGAZTO086836, GWHGAZTO086838, GWHGAZTO095718, GWHGAZTO095722, GWHGAZTO095723

Secondary metabolism > phenolics > flavonoid biosynthesis > aurones (11):
GWHGAZTO005452, GWHGAZTO005453, GWHGAZTO005456, GWHGAZTO031539, GWHGAZTO031541, GWHGAZTO031543, GWHGAZTO045561, GWHGAZTO045562, GWHGAZTO045566, GWHGAZTO057783, GWHGAZTO057784

Identifier: 9.2.2
Parent bin: Secondary metabolism > phenolics
Child terms with annotated genes: Secondary metabolism > phenolics > flavonoid biosynthesis > polyketide/acetate pathway (13); Secondary metabolism > phenolics > flavonoid biosynthesis > anthocyanidins (4); Secondary metabolism > phenolics > flavonoid biosynthesis > chalcones (6); Secondary metabolism > phenolics > flavonoid biosynthesis > flavanones (5); Secondary metabolism > phenolics > flavonoid biosynthesis > flavones (3); Secondary metabolism > phenolics > flavonoid biosynthesis > dihydroflavonols (5); Secondary metabolism > phenolics > flavonoid biosynthesis > flavonols (2); Secondary metabolism > phenolics > flavonoid biosynthesis > flavonol glycosides (12); Secondary metabolism > phenolics > flavonoid biosynthesis > aurones (11)
